# Novobiocin biosynthesis - Neomoorella carbonis
KEGG pathway ncj00401
Organism: Neomoorella carbonis (Prokaryotes > Bacteria > Clostridia > Neomoorella)
Genes are placed on KEGG's reference pathway by orthology. The organism may not use every step.
Only part of this genome's gene assignments is listed here.
Class: Metabolism > Biosynthesis of other secondary metabolites

Reactions:
* L-Tyrosine <=> 3-(4-Hydroxyphenyl)pyruvate. L-Tyrosine + 2-Oxoglutarate <=> 3-(4-Hydroxyphenyl)pyruvate + L-Glutamate (R00734, EC 2.6.1.1, 2.6.1.9). Catalysed by aspartate aminotransferase: MCACP_16380; histidinol-phosphate aminotransferase: hisC (MCACP_05440).
* Prephenate => 3-(4-Hydroxyphenyl)pyruvate. Prephenate + NAD+ <=> 3-(4-Hydroxyphenyl)pyruvate + CO2 + NADH + H+ (R01728, EC 1.3.1.12). Catalysed by prephenate dehydrogenase: MCACP_15440.
